phenylalanine biosynthesis I

Organism: Solanum tuberosum
Source: PotatoCyc_SGN Gramene table (computationally predicted pathway/genome database)

Reaction steps:
1. chorismate => prephenate (EC 5.4.99.5; CHORISMATEMUT-RXN)
   enzyme: CHORISMATE MUTASE, encoded by SGNU292123, SGNU286101, SGNU278515
2. H+ + prephenate => 3-phenyl-2-oxopropanoate + H2O + CO2 (EC 4.2.1.51; PREPHENATEDEHYDRAT-RXN)
   enzyme: PREPHENATE DEHYDRATASE, encoded by SGNU278084, SGNU297291, SGNU284923
3. 3-phenyl-2-oxopropanoate + L-glutamate <=> L-phenylalanine + 2-oxoglutarate (EC 2.6.1.1, 2.6.1.57, 2.6.1.27; RXN-10814)
   no enzyme is linked to this step in the database

Genes (6): SGNU292123, SGNU286101, SGNU278515, SGNU278084, SGNU297291, SGNU284923

Identifier: PHESYN
Pathway class: L-phenylalanine Biosynthesis
Linked pathways: prephenate -> L-tyrosine biosynthesis I
Evidence in the reference record: experimental
